Valine degradation

Organism: Eragrostis tef
Source: Plant Reactome R-ETE-1119479; GO: L-valine catabolic process (GO:0006574)

Inferred computationally, by protein orthology, from the curated rice pathway; names of forms and residue numbers follow that pathway's proteins.

Parent pathway: Amino acid catabolism

Steps in order:

Reaction 1: Conversion of L-Val to KIV
Reaction: 2OG + L-Val -> KIV + L-Glu
Compartment: mitochondrial matrix
Enzyme or catalyst: Homologues of Branched-chain amino acid aminotransferase, branched-chain-amino-acid:2-oxoglutarate transaminase activity (EC 2.6.1.42)
Where:
  2OG = 2-oxoglutarate(2-)
  L-Val = L-valine zwitterion
  KIV = 3-methyl-2-oxobutanoate
  L-Glu = L-glutamate(1-)
  Homologues of Branched-chain amino acid aminotransferase = any of Et_4B_039917, Et_4A_035799
Leads to: step 2

Reaction 2: Conversion of KIV to ISB-CoA
Reaction: CoA-SH + KIV + NAD+ -> CO2 + ISB-CoA + NADH
Compartment: mitochondrial matrix
Enzyme or catalyst: 2-oxoisovalerate dehydrogenase, obsolete branched-chain alpha-keto acid dehydrogenase activity (EC 1.2.1.25)
Where:
  CoA-SH = coenzyme A(4-)
  ISB-CoA = isobutyryl-CoA(4-)
  2-oxoisovalerate dehydrogenase = complex of Homologues of 2-oxoisovalerate dehydrogenase alpha subunit, Homologues of Branched-chain alpha-keto acid decarboxylase E1 beta subunit
  Homologues of 2-oxoisovalerate dehydrogenase alpha subunit = any of Et_10A_000932, Et_10A_001307, Et_10B_003101
  Homologues of Branched-chain alpha-keto acid decarboxylase E1 beta subunit = any of Et_5A_041633, Et_5B_044287
Leads to: step 3

Reaction 3: Conversion of ISB-CoA to MACR-CoA
Reaction: FAD + ISB-CoA -> FADH2 + MACR-CoA
Compartment: mitochondrial matrix
Enzyme or catalyst: Homologues of Isovaleryl-CoA dehydrogenase, 3-methylbutanoyl-CoA dehydrogenase activity (EC 1.3.8.4)
Where:
  MACR-CoA = methacrylyl-CoA(4-)
  Homologues of Isovaleryl-CoA dehydrogenase = any of Et_9A_061837, Et_9B_064420
Leads to: step 4

Reaction 4: Conversion of MACR-CoA to 3-hydroxy-isobutyryl-CoA
Reaction: H2O + MACR-CoA -> 3-hydroxy-isobutyryl-CoA
Compartment: mitochondrial matrix
Enzyme or catalyst: Homologues of enoyl-CoA hydratase, enoyl-CoA hydratase activity (EC 4.2.1.17)
Where:
  3-hydroxy-isobutyryl-CoA = 3-hydroxy-2-methylpropanoyl-CoA
  Homologues of enoyl-CoA hydratase = any of Et_1A_008444, Et_1B_013259
Leads to: step 5

Reaction 5: Conversion of 3-hydroxy-isobutyryl-CoA to 3-hydroxy-isobutyrate
Reaction: H2O + 3-hydroxy-isobutyryl-CoA -> 3-hydroxy-isobutyrate + CoA-SH
Compartment: mitochondrial matrix
Enzyme or catalyst: Homologues of Hydroxyisobutyryl-CoA hydrolase, 3-hydroxyisobutyryl-CoA hydrolase activity (EC 3.1.2.4)
Where:
  3-hydroxy-isobutyrate = 3-hydroxyisobutyric acid
  Homologues of Hydroxyisobutyryl-CoA hydrolase = any of Et_1B_011625, Et_1A_006771
Leads to: step 6

Reaction 6: Conversion of 3-hydroxy-isobutyrate to methylmalonate-semialdehyde
Reaction: 3-hydroxy-isobutyrate + NAD+ -> NADH + methylmalonate-semialdehyde
Compartment: mitochondrial matrix
Enzyme or catalyst: Homologues of 3-hydroxyisobutyrate dehydrogenase [mitochondrial inner membrane], 3-hydroxyisobutyrate dehydrogenase activity (EC 1.1.1.31)
Where:
  methylmalonate-semialdehyde = (S)-methylmalonate semialdehyde
  Homologues of 3-hydroxyisobutyrate dehydrogenase = any of Et_2A_016920, Et_2B_020956
Leads to: step 7

Reaction 7: Conversion of methylmalonate-semialdehyde to Propionyl-CoA
Reaction: methylmalonate-semialdehyde + CoA-SH + NAD+ -> PROP-CoA + CO2 + NADH
Compartment: mitochondrial matrix
Enzyme or catalyst: Homologues of Methylmalonate-semialdehyde dehydrogenase, methylmalonate-semialdehyde dehydrogenase (acylating, NAD+) activity (EC 1.2.1.27)
Where:
  PROP-CoA = propionyl-CoA(4-)
  Homologues of Methylmalonate-semialdehyde dehydrogenase = any of Et_5B_044386, Et_6A_046538

Members (17): Et_10A_000932, Et_10A_001307, Et_10B_003101, Et_1A_006771, Et_1A_008444, Et_1B_011625, Et_1B_013259, Et_2A_016920, Et_2B_020956, Et_4A_035799, Et_4B_039917, Et_5A_041633, Et_5B_044287, Et_5B_044386, Et_6A_046538, Et_9A_061837, Et_9B_064420